MapMan bin: Redox homeostasis > thiol-based redox regulation > peroxiredoxin activities > type-2 peroxiredoxin (PrxII)
Species: Actinidia chinensis
Database: MapMan bin assignment (PLAZA 5.0)
Identifier: 10.4.2.4
Parent bin: Redox homeostasis > thiol-based redox regulation > peroxiredoxin activities

Genes assigned to this bin (7):
Actinidia10404, Actinidia20393, Actinidia32720, Actinidia21688, Actinidia31295, Actinidia40157, Actinidia15337
